MapMan bin: Phytohormone action > strigolactone > biosynthesis > carotenoid cleavage dioxygenase (CCD8)
Species: Magnolia biondii
Database: MapMan bin assignment (PLAZA 5.0)
Identifier: 11.9.1.3
Parent bin: Phytohormone action > strigolactone > biosynthesis

Genes assigned to this bin (1):
- MBI04_g45212_MAGBIO
